EMBL GEMs Pelagibacterium luteolum CGMCC 1 10267: Histidine metabolism
Organism: Pelagibacterium luteolum CGMCC 1 10267
12 reactions and 14 genes.
The model file names no subsystems; reactions are grouped by the subsystem or pathway that their identifiers have in BiGG, VMH, KEGG or MetaCyc, so a group may be only a fragment of its pathway.

reaction | equation | compartment | EC | gene rule | PMID
ALLTAHr: Allantoate amidinohydrolase  reversible | Allantoate + H2O <-> (-)-Ureidoglycolate + Urea | cytosol | 3.5.3.4 | WP_090589955.1 | -
NFORGLUAH: N-Formyl-L-glutamate amidohydrolase | H2O + N-Formyl-L-glutamate -> Formate + L-Glutamate + 2 H+ | cytosol | 3.5.1.68 | WP_090596951.1 | -
HSTPT: Histidinol-phosphate transaminase | L-Glutamate + 3-(Imidazol-4-yl)-2-oxopropyl phosphate -> 2-Oxoglutarate + L-Histidinol phosphate | cytosol | 2.6.1.9 | WP_090589470.1 or WP_090589696.1 | -
HISTP: Histidinol-phosphatase | H2O + L-Histidinol phosphate -> L-Histidinol + Phosphate | cytosol | 3.1.3.15 | WP_090590987.1 or WP_090597610.1 | -
HISTD: Histidinol dehydrogenase | H2O + L-Histidinol + 2 NAD+ -> 3 H+ + L-Histidine + 2 NADH | cytosol | 1.1.1.23 | WP_090597668.1 | -
PRPPS: Phosphoribosylpyrophosphate synthetase | ATP + Alpha-D-Ribose 5-phosphate <-> AMP + H+ + 5-Phospho-alpha-D-ribose 1-diphosphate | cytosol | 2.7.6.1 | WP_090594304.1 | -
ATPPRT: ATP phosphoribosyltransferase | ATP + 5-Phospho-alpha-D-ribose 1-diphosphate -> Diphosphate + 1-(5-Phosphoribosyl)-ATP | cytosol | 2.4.2.17 | WP_090593492.1 | -
PRATPP: Phosphoribosyl-ATP pyrophosphatase | H2O + 1-(5-Phosphoribosyl)-ATP -> H+ + Diphosphate + 1-(5-Phosphoribosyl)-AMP | cytosol | 3.6.1.31 | WP_090591008.1 | -
PRAMPC: Phosphoribosyl-AMP cyclohydrolase | H2O + 1-(5-Phosphoribosyl)-AMP -> 1-(5-Phosphoribosyl)-5-[(5-phosphoribosylamino)methylideneamino]imidazole-4-carboxamide | cytosol | 3.5.4.19 | WP_090591008.1 or WP_090597381.1 | -
PRMICI: 1-(5-phosphoribosyl)-5-[(5-phosphoribosylamino)methylideneamino)imidazole-4-carboxamide isomerase | 1-(5-Phosphoribosyl)-5-[(5-phosphoribosylamino)methylideneamino]imidazole-4-carboxamide <-> 5-[(5-phospho-1-deoxyribulos-1-ylamino)methylideneamino]-1-(5-phosphoribosyl)imidazole-4-carboxamide | cytosol | 5.3.1.16 | WP_090590999.1 | -
IG3PS: Imidazole-glycerol-3-phosphate synthase | L-Glutamine + 5-[(5-phospho-1-deoxyribulos-1-ylamino)methylideneamino]-1-(5-phosphoribosyl)imidazole-4-carboxamide -> 5-Amino-1-(5-Phospho-D-ribosyl)imidazole-4-carboxamide + D-erythro-1-(Imidazol-4-yl)glycerol 3-phosphate + L-Glutamate + H+ | cytosol | 4.1.3.- | WP_090591005.1 or (WP_090590995.1 and WP_090591005.1) | -
IGPDH: Imidazoleglycerol-phosphate dehydratase | D-erythro-1-(Imidazol-4-yl)glycerol 3-phosphate -> H2O + 3-(Imidazol-4-yl)-2-oxopropyl phosphate | cytosol | 4.2.1.19 | WP_090590987.1 | -

Genes: WP_090589955.1, WP_090593492.1, WP_090597668.1, WP_090590987.1, WP_090597610.1, WP_090589470.1, WP_090589696.1, WP_090591005.1, WP_090590995.1, WP_090596951.1, WP_090591008.1, WP_090597381.1, WP_090590999.1, WP_090594304.1